Gut microbiome atlas model msp_1853: genome-scale metabolic model of unclassified Elusimicrobia (metagenomic species pangenome msp_1853)
An automatically built model of a metagenomic species pangenome from the Human Gut Microbiome Atlas. It has no gene rules.

The model has 1225 reactions, 1202 metabolites and 0 genes. Metabolites by compartment: cytosol 1073, boundary 128, extracellularC 1.
The model file names no subsystems; reactions are grouped by the subsystem or pathway that their identifiers have in BiGG, VMH, KEGG or MetaCyc, so a group may be only a fragment of its pathway.

Subsystems (reactions, genes):
- Reactions with no subsystem: 426, 0
- Transport: 139, 0
- Exchange and demand reactions: 120, 0
- Purine metabolism: 61, 0
- Pyrimidine metabolism: 36, 0
- Fatty acid biosynthesis: 18, 0
- Aminoacyl-tRNA biosynthesis: 17, 0
- Amino sugar and nucleotide sugar metabolism: 16, 0
- Terpenoid backbone biosynthesis: 16, 0
- Lipopolysaccharide biosynthesis: 16, 0
- Glycolysis / Gluconeogenesis: 15, 0
- Glycine, serine and threonine metabolism: 15, 0
- Starch and sucrose metabolism: 14, 0
- Nicotinate and nicotinamide metabolism: 14, 0
- Porphyrin and chlorophyll metabolism: 13, 0
- Folate biosynthesis: 12, 0
- Pentose phosphate pathway: 12, 0
- Cysteine and methionine metabolism: 11, 0
- Lysine biosynthesis: 11, 0
- Pantothenate and CoA biosynthesis: 10, 0
- One carbon pool by folate: 10, 0
- Arginine and proline metabolism: 9, 0
- Galactose metabolism: 9, 0
- Glycerophospholipid metabolism: 9, 0
- Fatty Acid Degradation: 9, 0
- Pyruvate metabolism: 8, 0
- Glycerolipid metabolism: 8, 0
- Peptidoglycan biosynthesis: 8, 0
- Alanine, aspartate and glutamate metabolism: 7, 0
- Thiamine metabolism: 7, 0
- Drug metabolism - other enzymes: 7, 0
- Fructose and mannose metabolism: 6, 0
- Phenylalanine, tyrosine and tryptophan biosynthesis: 6, 0
- Vitamin B6 metabolism: 6, 0
- Phenylpropanoid biosynthesis: 6, 0
- Streptomycin biosynthesis: 5, 0
- Glyoxylate and dicarboxylate metabolism: 5, 0
- Propanoate metabolism: 5, 0
- Tyrosine metabolism: 5, 0
- Nitrogen metabolism: 4, 0
- Riboflavin metabolism: 3, 0
- D-Glutamine and D-glutamate metabolism: 3, 0
- Citrate cycle (TCA cycle): 3, 0
- Biotin metabolism: 3, 0
- Butanoate metabolism: 3, 0
- Valine, leucine and isoleucine degradation: 3, 0
- Carotenoid biosynthesis: 3, 0
- Nitrotoluene degradation: 3, 0
- Phenylalanine metabolism: 2, 0
- Taurine and hypotaurine metabolism: 2, 0
- D-Alanine metabolism: 2, 0
- Glutathione metabolism: 2, 0
- Steroid biosynthesis: 2, 0
- Ubiquinone and other terpenoid-quinone biosynthesis: 2, 0
- Methane metabolism: 2, 0
- Carbon fixation in photosynthetic organisms: 2, 0
- Inositol phosphate metabolism: 2, 0
- Valine, leucine and isoleucine biosynthesis: 2, 0
- Benzoate degradation: 2, 0
- Cyanoamino acid metabolism: 2, 0
- Butirosin and neomycin biosynthesis: 2, 0
- Naphthalene degradation: 2, 0
- Chloroalkane and chloroalkene degradation: 2, 0
- (aminomethyl)phosphonate degradation: 1, 0
- pyruvate fermentation to acetate and lactate I: 1, 0
- superpathway of chorismate metabolism: 1, 0
- Sulfur metabolism: 1, 0
- beta-Alanine metabolism: 1, 0
- choline-O-sulfate degradation: 1, 0
- Synthesis and degradation of ketone bodies: 1, 0
- superpathway of (Kdo)2-lipid A biosynthesis: 1, 0
- sedoheptulose bisphosphate bypass: 1, 0
- Histidine metabolism: 1, 0
- L-lysine biosynthesis I: 1, 0
- Tryptophan metabolism: 1, 0
- Lysine degradation: 1, 0
- L-asparagine degradation III (mammalian): 1, 0
- superpathway of seleno-compound metabolism: 1, 0
- D-Arginine and D-ornithine metabolism: 1, 0
- Chlorocyclohexane and chlorobenzene degradation: 1, 0
- superpathway of ergosterol biosynthesis I: 1, 0
- Biosynthesis of ansamycins: 1, 0
- Bisphenol degradation: 1, 0
- Caprolactam degradation: 1, 0
- colanic acid building blocks biosynthesis: 1, 0
- long-chain fatty acid activation: 1, 0
- N-Glycan biosynthesis: 1, 0
- Ether lipid metabolism: 1, 0
- Glycosphingolipid biosynthesis - ganglio series: 1, 0
- hypusine biosynthesis: 1, 0
- vancomycin resistance I: 1, 0
- Biosynthesis of unsaturated fatty acids: 1, 0
- heptadecane biosynthesis: 1, 0
- 9-decynoate biosynthesis: 1, 0
- enterobacterial common antigen biosynthesis: 1, 0
- superpathway of cytosolic glycolysis (plants), pyruvate dehydrogenase and TCA cycle: 1, 0
- superpathway of methylglyoxal degradation: 1, 0
- superpathway of phospholipid biosynthesis I (bacteria): 1, 0
- Selenocompound metabolism: 1, 0
- Lipoic acid metabolism: 1, 0
- ketogluconate metabolism: 1, 0
- ATP biosynthesis: 1, 0
- L-leucine degradation I: 1, 0

Biomass reaction Biomass_Bacteria: 54.613 H2O + 59.98 ATP + 0.001787 NAD + 4.5e-05 NADH + 0.000335 NADPH + 0.000112 NADP + 0.000168 CoA + 0.01128 NH3 + 0.000223 FAD + 0.000223 Pyridoxal phosphate + 0.000223 S-Adenosyl-L-methionine + 0.000279 Acetyl-CoA + 0.2557 L-Glutamate + 0.000223 Heme + 0.003008 Mn2+ + 0.5953 Glycine + 0.003008 Zn2+ + 0.4991 L-Alanine + 0.2091 GTP + 0.3334 L-Lysine + 0.2342 L-Aspartate + 0.000223 GSH + 0.00376 Sulfate + 0.2874 L-Arginine + 0.1298 CTP + 0.2557 L-Glutamine + 0.2097 L-Serine + 0.000223 TPP + 0.003008 Cu2+ + 0.1493 L-Methionine + 0.1401 UTP + 0.004512 Ca2+ + 0.05523 L-Tryptophan + 0.18 L-Phenylalanine + 0.134 L-Tyrosine + 3.1e-05 Malonyl-CoA + 9.8e-05 Succinyl-CoA + 0.08899 L-Cysteine + 0.000223 Tetrahydrofolate + 0.004512 Cl- + 0.4378 L-Leucine + 0.02481 dATP + 0.03327 Putrescine + 0.0921 L-Histidine + 0.000223 5-10-Methylenetetrahydrofolate + 0.2148 L-Proline + 0.2342 L-Asparagine + 0.003008 Co2+ + 0.4119 L-Valine + 0.2465 L-Threonine + 0.000223 10-Formyltetrahydrofolate + 0.000223 Chorismate + 0.000223 Riboflavin + 0.02561 dGTP + 0.007519 Mg + 0.006744 Spermidine + 0.2823 L-Isoleucine + 0.000223 5-Methyltetrahydrofolate + 0.02561 dCTP + 0.02481 TTP + 0.000223 Siroheme + 5.5e-05 Bactoprenyl diphosphate + 0.006767 Fe2+ + 0.006767 fe3 + 0.001345 two linked disacharide tripeptide murein units (uncrosslinked, middle of chain) + 0.000605 two disacharide linked murein units, tripeptide crosslinked tetrapeptide (A2pm->D-ala) (middle of chain) + 0.005381 two linked disacharide tetrapeptide murein units (uncrosslinked, middle of chain) + 0.005448 two disacharide linked murein units, tetrapeptide corsslinked tetrapeptide (A2pm->D-ala) (middle of chain) + 0.000673 three disacharide linked murein units (tetrapeptide crosslinked tetrapeptide (A2pm->D-ala) & tetrapeptide corsslinked tetrapeptide (A2pm->D-ala)) (middle of chain) => 59.81 ADP + 58.8062 Phosphate + 0.7498 PPi + 59.81 H+ + Biomass